One subsystem of AGORA2 Pseudoflavonifractor capillosus ERR1022447, a genome-scale metabolic model of Pseudoflavonifractor capillosus ERR1022447, version 2.01: 4 reactions and 3 genes.
Reactions are grouped by the subsystem they have in other AGORA2 strains.

reaction | equation | compartment | EC | gene rule | PMID
Alanyl Aminopeptidase (Cys-Gly) | L-cysteinylglycine + H2O -> L-cysteine + Glycine | cytoplasm | 3.4.11.1, 3.4.11.2, 3.4.11.23, 3.4.13.-, 3.4.13.18 | ERR1022447.contigs.RAST.CDS.3011 or ERR1022447.contigs.RAST.CDS.1723 or ERR1022447.contigs.RAST.CDS.68 | -
Gamma-Glutamylcysteine Synthetase | ATP + L-cysteine + L-glutamate -> ADP + gamma-L-Glutamyl-L-cysteine + H+ + phosphate | cytoplasm | 6.3.2.2 | - | -
Glutathione Synthetase | ATP + gamma-L-Glutamyl-L-cysteine + Glycine -> ADP + Reduced glutathione + H+ + phosphate | cytoplasm | 6.3.2.3 | - | -
Gamma-glutamyltransferase | L-cysteinylglycine + L-glutamate -> Reduced glutathione + H2O | cytoplasm | 2.3.2.2 | - | -

Genes: ERR1022447.contigs.RAST.CDS.3011, ERR1022447.contigs.RAST.CDS.1723, ERR1022447.contigs.RAST.CDS.68

Subsystem: Glutathione metabolism